# LOC105173343 targets

Organism: Sesamum indicum
Source: PlantRegMap
Method: promoter motif matches that lie in conserved elements or pass the FunTFBS conservation filter

Targets with a functional binding site (FunTFBS) (44):
LOC105156343, LOC105157156, LOC105157342, LOC105157542, LOC105157816, LOC105158071, LOC105158151, LOC105158531, LOC105160324, LOC105160372, LOC105160404, LOC105160721, LOC105160806, LOC105160915, LOC105162120, LOC105162763, LOC105163506, LOC105163519, LOC105163986, LOC105164759, LOC105165192, LOC105165388, LOC105166090, LOC105166768, LOC105167461,
LOC105167506, LOC105168807, LOC105171616, LOC105171935, LOC105172392, LOC105173989, LOC105174649, LOC105175458, LOC105175859, LOC105176001, LOC105176725, LOC105177054, LOC105177794, LOC105178047, LOC105178210, LOC105178574, LOC105179511, LOC105180243, TRNAN-GUU

Targets with a motif in a conserved element (110):
LOC105155242, LOC105155661, LOC105155783, LOC105155814, LOC105156364, LOC105156392, LOC105156446, LOC105156596, LOC105156675, LOC105156799, LOC105156801, LOC105156831, LOC105157192, LOC105157317, LOC105157355, LOC105157356, LOC105157523, LOC105157537, LOC105158517, LOC105158624, LOC105159346, LOC105159701, LOC105159884, LOC105159938, LOC105159975,
LOC105160000, LOC105160062, LOC105160409, LOC105160847, LOC105160953, LOC105160985, LOC105161068, LOC105161271, LOC105161472, LOC105161544, LOC105161583, LOC105161907, LOC105162125, LOC105162358, LOC105162425, LOC105163404, LOC105163914, LOC105163925, LOC105164104, LOC105165132, LOC105165695, LOC105165945, LOC105166087, LOC105166640, LOC105166756,
LOC105167130, LOC105167222, LOC105167430, LOC105167728, LOC105167746, LOC105168129, LOC105168319, LOC105168330, LOC105168370, LOC105168381, LOC105168438, LOC105168884, LOC105169219, LOC105169312, LOC105169329, LOC105169490, LOC105170426, LOC105171296, LOC105171450, LOC105171482, LOC105171651, LOC105171828, LOC105171861, LOC105172552, LOC105172611,
LOC105172645, LOC105172718, LOC105172827, LOC105173475, LOC105173660, LOC105174207, LOC105174259, LOC105174328, LOC105174506, LOC105174659, LOC105174738, LOC105174773, LOC105175102, LOC105175324, LOC105175419, LOC105176009, LOC105176102, LOC105176203, LOC105176295, LOC105176353, LOC105176474, LOC105176481, LOC105176588, LOC105176953, LOC105177667,
LOC105177738, LOC105177755, LOC105177757, LOC105177834, LOC105177999, LOC105178756, LOC105178905, LOC105179273, LOC105179843, TRNAT-CGU

Product: common plant regulatory factor 1
